366616.6 (emmamglass/ProbioticsAndWomensHealth): Folate biosynthesis
Organism: Haematobacter missouriensis
13 reactions and 14 genes.
The model file names no subsystems; reactions are grouped by the subsystem or pathway that their identifiers have in BiGG, VMH, KEGG or MetaCyc, so a group may be only a fragment of its pathway.
Identifiers like dpu:SU48_11625 are KEGG genes, often of other species, which seem to stand in for this genome's matching genes.

1. Molybdenum Cofactor Biosynthesis Protein 1, EC 4.1.99.18
   H2O + GTP => 8-amino-2,12,12-trihydroxy-4,4a,5a,6,9,10,11,11a,12,12a-decahydro-[1,3,2]dioxaphosphinino[4',5':5,6]pyrano[3,2-g]pteridine 2-oxide + PPi + H+  (cytosol)
   Genes: dpu:SU48_11625 or mfs:MFS40622_1338 or hml:HmaOT1_11260 or tuz:TUZN_1585

2. Gtp 8,9-Hydrolase, EC 3.5.4.16
   H2O + GTP => Formamidopyrimidine nucleoside triphosphate + H+  (cytosol)
   Genes: hml:HmaOT1_04635

3. Formamidopyrimidine Nucleoside Triphosphate Amidohydrolase, EC 3.5.4.16
   H2O + Formamidopyrimidine nucleoside triphosphate <=> 2,5-Diaminopyrimidine nucleoside triphosphate + Formate + H+  (cytosol)
   Genes: hml:HmaOT1_04635

4. 2,5-Diaminopyrimidine Nucleoside Triphosphate Mutase, EC 3.5.4.16
   2,5-Diaminopyrimidine nucleoside triphosphate <=> 2,5-Diamino-6-(5'-triphosphoryl-3',4'-trihydroxy-2'-oxopentyl)- amino-4-oxopyrimidine  (cytosol)
   Genes: hml:HmaOT1_04635

5. 2-Amino-4-Hydroxy-6-(Erythro-1,2,3-Trihydroxypropyl) Dihydropteridine Triphosphate Hydrolase, EC 3.5.4.16
   2,5-Diamino-6-(5'-triphosphoryl-3',4'-trihydroxy-2'-oxopentyl)- amino-4-oxopyrimidine => H2O + 7,8-Dihydroneopterin 3'-triphosphate  (cytosol)
   Genes: hml:HmaOT1_04635

6. 2-Amino-4-Hydroxy-6-(Erythro-1,2,3-Trihydroxypropyl) Dihydropteridine Triphosphate Phosphohydrolase (Alkaline Optimum), EC 3.1.3.1
   7,8-Dihydroneopterin 3'-triphosphate + 3 H2O => Dihydroneopterin + 3 Phosphate + 2 H+  (cytosol)
   Genes: pcon:B0A89_06005 or bba:Bd3653 or riv:Riv7116_2891

7. Dihydroneopterin Aldolase, EC 4.1.2.25
   Dihydroneopterin <=> Glycolaldehyde + 6-hydroxymethyl dihydropterin  (cytosol)
   Genes: hml:HmaOT1_04685

8. 2-Amino-4-hydroxy-6-hydroxymethyl-7,8-dihydropteridine:4-, EC 2.5.1.15
   6-hydroxymethyl dihydropterin + ABEE <=> H2O + Dihydropteroate  (cytosol)
   Genes: vce:Vch1786_I0080 or hml:HmaOT1_04690

9. 7,8-dihydrofolate synthetase, EC 6.3.2.12, 6.3.2.17
   ATP + L-Glutamate + Dihydropteroate => Dihydrofolate + ADP + Phosphate + H+  (cytosol)
   Genes: hml:HmaOT1_12200

10. 2-amino-4-hydroxy-6-hydroxymethyldihydropteridine diphosphokinase, EC 2.7.6.3
   ATP + 6-hydroxymethyl dihydropterin <=> AMP + 2 H+ + 2-Amino-4-hydroxy-6-hydroxymethyl-7-8-dihydropteridinediphosphate  (cytosol)
   Genes: hml:HmaOT1_02310

11. (2-amino-4-hydroxy-7,8-dihydropteridin-6-yl)methyl-diphosphate:4-aminobenzoate 2-amino-4-hydroxydihydropteridine-6-methenyltransferase, EC 2.5.1.15
   ABEE + 2-Amino-4-hydroxy-6-hydroxymethyl-7-8-dihydropteridinediphosphate => Dihydropteroate + PPi  (cytosol)
   Genes: vce:Vch1786_I0080 or hml:HmaOT1_04690

12. Aminodeoxychorismate Synthase, EC 2.6.1.85
   L-Glutamine + Chorismate <=> ADC + L-Glutamate  (cytosol)
   Genes: hco:LOKO_02855

13. 4-amino-4-deoxychorismate pyruvate-lyase, EC 4.1.3.38
   ADC => Pyruvate + H+ + ABEE  (cytosol)